Amino acid metabolism > degradation > proline > delta-1-pyrroline-5-carboxylate dehydrogenase
Setaria italica, MapMan bin assignment (PLAZA 5.0)

Identifier: 4.2.3.2
Parent bin: Amino acid metabolism > degradation > proline

Genes assigned to this bin (1):
- Seita.3G165100
